L-threonine biosynthesis in Bacillus salacetis

Class: Amino-acid biosynthesis. Proteins placed by automatic annotation (unreviewed entries).

Sub-pathway: L-threonine from L-aspartate
Step 1 of 5: aspartate kinase (EC 2.7.2.4). Genes: D3H55_19445 (A0A3A1QQF2), D3H55_04040 (A0A3A1R8S5)
  L-aspartate + ATP = 4-phospho-L-aspartate + ADP [RHEA:23776]
Step 2 of 5: aspartate-semialdehyde dehydrogenase (EC 1.2.1.11). Genes: asd (D3H55_19450, A0A3A1QQI0)
  L-aspartate 4-semialdehyde + phosphate + NADP(+) = 4-phospho-L-aspartate + NADPH + H(+) [RHEA:24284]
Step 3 of 5: homoserine dehydrogenase (EC 1.1.1.3). Genes: D3H55_11350 (A0A3A1QXA1)
  L-homoserine + NADP(+) = L-aspartate 4-semialdehyde + NADPH + H(+) [RHEA:15761]
